# Steroid degradation - Thiothrix winogradskyi
KEGG pathway twn00984
Organism: Thiothrix winogradskyi (Prokaryotes > Bacteria > other Gammaproteobacteria > Thiothrix)
Genes are placed on KEGG's reference pathway by orthology. The organism may not use every step.
Class: Metabolism > Xenobiotics biodegradation and metabolism

[Reactions]
* 3-[(3aS,4S,5R,7aS)-5-Hydroxy-7a-methyl-1-oxooctahydro-1H-inden-4-yl]-3-oxopropanoyl-CoA => Acetyl-CoA + (3aS,4S,5R,7aS)-5-Hydroxy-7a-methyl-1-oxooctahydro-1H-indene-4-carboxyl-CoA. 3-[(3aS,4S,5R,7aS)-5-Hydroxy-7a-methyl-1-oxooctahydro-1H-inden-4-yl]-3-oxopropanoyl-CoA + CoA <=> (3aS,4S,5R,7aS)-5-Hydroxy-7a-methyl-1-oxooctahydro-1H-indene-4-carboxyl-CoA + Acetyl-CoA (R13479, EC 2.3.1.16). Catalysed by acetyl-CoA acyltransferase: L2Y54_01375.
* 9-Carboxy-6-methyl-3,7-dioxononanoyl-CoA => Acetyl-CoA + 7-Carboxy-4-methyl-5-oxoheptanoyl-CoA. 9-Carboxy-6-methyl-3,7-dioxononanoyl-CoA + CoA <=> 7-Carboxy-4-methyl-5-oxoheptanoyl-CoA + Acetyl-CoA (R13483, EC 2.3.1.16). Catalysed by acetyl-CoA acyltransferase: L2Y54_01375.
* 3,24-Dioxocholest-4-en-26-oyl-CoA => Propanoyl-CoA + 3-Oxochol-4-en-24-oyl-CoA. 3,24-Dioxocholest-4-en-26-oyl-CoA + CoA <=> 3-Oxochol-4-en-24-oyl-CoA + Propanoyl-CoA (R13467, EC 2.3.1.16). Catalysed by acetyl-CoA acyltransferase: L2Y54_01375.
* 3,22-Dioxochol-4-en-24-oyl-CoA => Acetyl-CoA + 3-Oxopregnene-20-carboxyl-CoA. 3,22-Dioxochol-4-en-24-oyl-CoA + CoA <=> 3-Oxopregnene-20-carboxyl-CoA + Acetyl-CoA (R13471, EC 2.3.1.16). Catalysed by acetyl-CoA acyltransferase: L2Y54_01375.
